Riboflavin/FAD biosynthesis in Solibacillus silvestris StLB046

Genome GCF_000271325.1 (Bacilli); 6 of 12 orthologous groups present.

- ribA, GTP cyclohydrolase II (COG0807; EC 3.5.4.25): SSIL_RS11570 (WP_008407110.1, 244 aa)
- RibD1, Diaminohydroxyphosphoribosylaminopyrimidine deaminase (COG0117; EC 3.5.4.26): SSIL_RS11565 (WP_014823912.1, 371 aa)
- RibD2, 5-amino-6-(5-phosphoribosylamino)uracil reductase (COG1985; EC 1.1.1.193): SSIL_RS11565 (WP_014823912.1, 371 aa)
- RibE, 6,7-dimethyl-8-ribityllumazine synthase (COG0054; EC 2.5.1.78): SSIL_RS10545 (WP_008403743.1, 154 aa)
- RibC, Riboflavin synthase (COG0307; EC 2.5.1.9): SSIL_RS10535 (WP_014823748.1, 211 aa)
- RibF1, FAD synthase (COG0196; EC 2.7.7.2): SSIL_RS00440 (WP_014822315.1, 270 aa), SSIL_RS15275 (WP_014824464.1, 316 aa), SSIL_RS19095 (WP_014824963.1, 261 aa)
Not found in this genome: gch3 (COG2429), ArfB (COG1402), RibB (COG0108), RibCA (COG1731), RifK (COG1339), RibL (COG0615)
